Organism: Tetragenococcus halophilus subsp. halophilus. Proteins placed by automatic annotation (unreviewed entries).

Other members. Genes: lspA (TEHN7118_1023, A0A2H6D3V8)

Pathway: lipoprotein biosynthesis (signal peptide cleavage) (protein modification) in Tetragenococcus halophilus subsp. halophilus.
